Heme biosynthesis in Iocasia fonsfrigidae NS-1

Genome GCF_017751145.1 (Clostridia); 5 of 14 orthologous groups present.

- GlnS, Glutamyl-tRNA synthetase (COG0008; EC 6.1.1.17): GM661_RS01975 (WP_230868514.1, 490 aa), GM661_RS15825 (WP_230867687.1, 489 aa)
- HemL, Glutamate-1-semialdehyde aminotransferase (COG0001; EC 5.4.3.8): GM661_RS14585 (WP_230867494.1, 417 aa)
- HemE, Uroporphyrinogen-III decarboxylase (COG0407; EC 4.1.1.37): GM661_RS05235 (WP_230869054.1, 324 aa)
- HemN, Coproporphyrinogen III oxidase, SAM-dependent (COG0635; EC 1.3.98.3): GM661_RS08125 (WP_230869558.1, 77 aa), GM661_RS08130 (WP_230869559.1, 305 aa)
- FldA, Protoporphyrinogen IX dehydrogenase (menaquionone) (COG0716; EC 1.3.5.3): GM661_RS05275 (WP_230869062.1, 157 aa), GM661_RS07770 (WP_230869497.1, 282 aa), GM661_RS13305 (WP_230867273.1, 167 aa)
Not found in this genome: HemA (COG0373), HemB (COG0113), HemC (COG0181), HemD (COG1587), HemF (COG0408), HemY (COG1232), HemJ (COG1981), HemH (COG0276), CysG2 (COG1648)
